L-proline degradation into L-glutamate in Oreocharis arfaki

Class: Amino-acid degradation. Proteins placed by automatic annotation (unreviewed entries).

Sub-pathway: L-glutamate from L-proline
Step 2 of 2: L-glutamate gamma-semialdehyde dehydrogenase (EC 1.2.1.88). Genes: Aldh4a1_0 (OREARF_R08724, A0A7K6JMN3)
  L-glutamate 5-semialdehyde + NAD(+) + H2O = L-glutamate + NADH + 2 H(+) [RHEA:30235]
